Protoporphyrin-IX biosynthesis in Aliidiomarina iranensis

Class: Porphyrin-containing compound metabolism. Proteins placed by automatic annotation (unreviewed entries).

Sub-pathway: 5-aminolevulinate from L-glutamyl-tRNA(Glu)
Step 1 of 2: glutamyl-tRNA reductase (EC 1.2.1.70). Genes: hemA (CWE08_06510, A0A432VX35)
  (S)-4-amino-5-oxopentanoate + tRNA(Glu) + NADP(+) = L-glutamyl-tRNA(Glu) + NADPH + H(+) [RHEA:12344]
Step 2 of 2: glutamate-1-semialdehyde 2,1-aminomutase (EC 5.4.3.8). Genes: hemL (CWE08_07870, A0A432VV39)
  (S)-4-amino-5-oxopentanoate = 5-aminolevulinate [RHEA:14265]

Sub-pathway: coproporphyrinogen-III from 5-aminolevulinate
Step 1 of 4: porphobilinogen synthase (EC 4.2.1.24). Genes: CWE08_10430 (A0A432VRM7)
  2 5-aminolevulinate = porphobilinogen + 2 H2O + H(+) [RHEA:24064]
Step 2 of 4: hydroxymethylbilane synthase (EC 2.5.1.61). Genes: hemC (CWE08_11080, A0A432VR91)
  4 porphobilinogen + H2O = hydroxymethylbilane + 4 NH4(+) [RHEA:13185]
Step 4 of 4: uroporphyrinogen decarboxylase (EC 4.1.1.37). Genes: hemE (CWE08_10700, A0A432VS53)
  uroporphyrinogen III + 4 H(+) = coproporphyrinogen III + 4 CO2 [RHEA:19865]

Sub-pathway: protoporphyrinogen-IX from coproporphyrinogen-III (AdoMet route)
Step 1 of 1: coproporphyrinogen dehydrogenase (EC 1.3.98.3). Genes: hemN (CWE08_00870, A0A432W398)
  coproporphyrinogen III + 2 S-adenosyl-L-methionine = protoporphyrinogen IX + 2 5'-deoxyadenosine + 2 L-methionine + 2 CO2 [RHEA:15425]

Sub-pathway: protoporphyrinogen-IX from coproporphyrinogen-III (O2 route)
Step 1 of 1: coproporphyrinogen oxidase (EC 1.3.3.3). Genes: hemF (CWE08_00450, A0A432W1Q6)
  coproporphyrinogen III + O2 + 2 H(+) = protoporphyrinogen IX + 2 CO2 + 2 H2O [RHEA:18257]

Sub-pathway: protoporphyrin-IX from protoporphyrinogen-IX
Step 1 of 1. Genes: CWE08_07880 (A0A432VV55)
  protoporphyrinogen IX + 3 A = protoporphyrin IX + 3 AH2 [RHEA:62000]
